Photosynthesis > photophosphorylation > photosystem II > assembly > thioredoxin (TRX-M)
Anthoceros agrestis, MapMan bin assignment (PLAZA 5.0)

Identifier: 1.1.1.3.22
Parent bin: Photosynthesis > photophosphorylation > photosystem II > assembly

Genes assigned to this bin (1):
- AagrBONN_evm.TU.Sc2ySwM_228.3566
